Organism: Psychrobacter aquaticus CMS 56. Proteins placed by automatic annotation (unreviewed entries).

Sub-pathway: isopentenyl diphosphate from 1-deoxy-D-xylulose 5-phosphate
Step 1 of 6: 1-deoxy-D-xylulose-5-phosphate reductoisomerase (EC 1.1.1.267). Genes: dxr (M917_2423, U4T2C1)
  2-C-methyl-D-erythritol 4-phosphate + NADP(+) = 1-deoxy-D-xylulose 5-phosphate + NADPH + H(+) [RHEA:13717]
Step 2 of 6: 2-C-methyl-D-erythritol 4-phosphate cytidylyltransferase (EC 2.7.7.60). Genes: ispD (M917_0280, U4T6W5)
  2-C-methyl-D-erythritol 4-phosphate + CTP + H(+) = 4-CDP-2-C-methyl-D-erythritol + diphosphate [RHEA:13429]
Step 3 of 6: 4-(cytidine 5'-diphospho)-2-C-methyl-D-erythritol kinase (EC 2.7.1.148). Genes: ispE (M917_1347, U4T420)
  4-CDP-2-C-methyl-D-erythritol + ATP = 4-CDP-2-C-methyl-D-erythritol 2-phosphate + ADP + H(+) [RHEA:18437]
Step 4 of 6: 2-C-methyl-D-erythritol 2,4-cyclodiphosphate synthase (EC 4.6.1.12). Genes: ispF (M917_2071, U4T2G4)
  4-CDP-2-C-methyl-D-erythritol 2-phosphate = 2-C-methyl-D-erythritol 2,4-cyclic diphosphate + CMP [RHEA:23864]
Step 5 of 6: (E)-4-hydroxy-3-methylbut-2-enyl-diphosphate synthase (flavodoxin) (EC 1.17.7.3). Genes: ispG (M917_0907, U4TBX2)
  (2E)-4-hydroxy-3-methylbut-2-enyl diphosphate + oxidized [flavodoxin] + H2O + 2 H(+) = 2-C-methyl-D-erythritol 2,4-cyclic diphosphate + reduced [flavodoxin] [RHEA:43604]
Step 6 of 6: 4-hydroxy-3-methylbut-2-enyl diphosphate reductase (EC 1.17.7.4). Genes: ispH (M917_0421, U4T9I0)
  isopentenyl diphosphate + 2 oxidized [2Fe-2S]-[ferredoxin] + H2O = (2E)-4-hydroxy-3-methylbut-2-enyl diphosphate + 2 reduced [2Fe-2S]-[ferredoxin] + 2 H(+) [RHEA:24488]
  dimethylallyl diphosphate + 2 oxidized [2Fe-2S]-[ferredoxin] + H2O = (2E)-4-hydroxy-3-methylbut-2-enyl diphosphate + 2 reduced [2Fe-2S]-[ferredoxin] + 2 H(+) [RHEA:24825]

Pathway: isopentenyl diphosphate biosynthesis via DXP pathway (isoprenoid biosynthesis) in Psychrobacter aquaticus CMS 56.
